Organism: Zostera marina
Source: MapMan bin assignment (PLAZA 5.0)

Genes assigned to this bin (1):
- Zosma01g37870

MapMan bin: Lipid metabolism > phytosterol biosynthesis > phytosterol C4-demethylation complex > sterone ketoreductase component SKR
Identifier: 5.5.2.4
Parent bin: Lipid metabolism > phytosterol biosynthesis > phytosterol C4-demethylation complex
